# Phytohormone action > brassinosteroid > perception and signal transduction > transcription factor (BES/BZR)

Organism: Davidia involucrata
Source: MapMan bin assignment (PLAZA 5.0)

Genes assigned to this bin (7):
Dinv36048 Dinv26802 Dinv39950 Dinv18384 Dinv32325 Dinv12161 Dinv39387

Identifier: 11.3.2.4
Parent bin: Phytohormone action > brassinosteroid > perception and signal transduction
